pAo_RIB40 (panAsp-GEM): Disaccharide metabolism (Trehalose, Maltose, Lactose)
Organism: Aspergillus oryzae
9 reactions and 21 genes.

- alpha-D-glucose 6-phosphate + UDP-glucose -> alpha,alpha'-trehalose 6-phosphate + UDP in the cytoplasm. Alpha, alpha -trehalose-phosphate synthase (UDP-forming) (EC 2.4.1.15), encoded by cluster_3686 and cluster_3686 and cluster_2679 and cluster_2577 and cluster_11325 and cluster_2638 and cluster_2729.
- H2O + alpha,alpha'-trehalose 6-phosphate -> phosphate + alpha,alpha-trehalose in the cytoplasm. Trehalose-phosphatase (EC 3.1.3.12), encoded by cluster_2577.
- H2O + alpha,alpha-trehalose -> 2 D-glucose in the cytoplasm. Trehalase (EC 3.2.1.28), encoded by cluster_3892.
- alpha,alpha-trehalose <-> maltose in the cytoplasm. Trehalose synthase (EC 5.4.99.16), encoded by cluster_3901.
- H2O + maltose -> 2 alpha-D-glucose in the cytoplasm. Alpha-glucosidase (EC 3.2.1.20), encoded by cluster_3028 or cluster_569 or cluster_6354.
- H2O + alpha,alpha-trehalose -> 2 D-glucose in the extracellular. Trehalase (EC 3.2.1.28), encoded by cluster_496.
- H2O + maltose -> 2 alpha-D-glucose in the extracellular. Alpha-glucosidase (EC 3.2.1.20), encoded by cluster_254 or cluster_808.
- H2O + lactose -> D-galactose + alpha-D-glucose in the extracellular. Beta-galactosidase (EC 3.2.1.23), encoded by cluster_1299 or cluster_1421 or cluster_2143 or cluster_2192 or cluster_231.
- H2O + lactose -> D-galactose + alpha-D-glucose in the cytoplasm. Beta-galactosidase (EC 3.2.1.23), encoded by cluster_1533 or cluster_259.

Genes: cluster_3686, cluster_2679, cluster_2577, cluster_11325, cluster_2638, cluster_2729, cluster_3892, cluster_496, cluster_3901, cluster_3028, cluster_569, cluster_6354, cluster_254, cluster_808, cluster_1299, cluster_1421, cluster_2143, cluster_2192, cluster_231, cluster_1533, cluster_259